Propanoate metabolism - Bartonella grahamii
KEGG pathway bgr00640
Organism: Bartonella grahamii (Prokaryotes > Bacteria > Alphaproteobacteria > Bartonella)
The steps and any description are KEGG's general ones. This genome's genes are matched to them by orthology.
Class: Metabolism > Carbohydrate metabolism

## Reactions
(Z)-But-2-ene-1,2,3-tricarboxylate <=> (2S,3R)-3-Hydroxybutane-1,2,3-tricarboxylate. (2S,3R)-3-Hydroxybutane-1,2,3-tricarboxylate <=> (Z)-But-2-ene-1,2,3-tricarboxylate + H2O (R04425, EC 4.2.1.99). Catalysed by aconitate hydratase A / 2-methylisocitrate dehydratase: acnA (Bgr_01140).
Propanoyl-CoA <=> Propionyladenylate. Propionyladenylate + CoA <=> AMP + Propanoyl-CoA (R00926, EC 6.2.1.1). Catalysed by acetyl-CoA synthetase: acs (Bgr_18920).
Propionyladenylate <=> Propanoate. ATP + Propanoate <=> Diphosphate + Propionyladenylate (R01354, EC 6.2.1.1). Catalysed by acetyl-CoA synthetase: acs.
Enzyme N6-(dihydrolipoyl)lysine => Enzyme N6-(lipoyl)lysine. Enzyme N6-(dihydrolipoyl)lysine + NAD+ <=> Enzyme N6-(lipoyl)lysine + NADH + H+ (R07618, EC 1.8.1.4). Catalysed by dihydrolipoyl dehydrogenase: pdhD1 (Bgr_06610), pdhD2 (Bgr_20100).
Acetyl-CoA => Malonyl-CoA. ATP + Acetyl-CoA + HCO3- <=> ADP + Orthophosphate + Malonyl-CoA (R00742, EC 6.4.1.2). Catalysed by acetyl-CoA carboxylase, biotin carboxylase subunit: accC (Bgr_11270); acetyl-CoA carboxylase carboxyl transferase subunit alpha: accA (Bgr_19950); acetyl-CoA carboxylase carboxyl transferase subunit beta: accD (Bgr_00330); acetyl-CoA carboxylase biotin carboxyl carrier protein: accB (Bgr_11260).
Succinate <=> Succinyl-CoA. ATP + Succinate + CoA <=> ADP + Orthophosphate + Succinyl-CoA (R00405, EC 6.2.1.5). Catalysed by succinyl-CoA synthetase alpha subunit: sucD (Bgr_20130); succinyl-CoA synthetase beta subunit: sucC (Bgr_20140).
